Peroxisomal fatty acid beta-oxidation in Lachancea dasiensis

Class: Lipid metabolism. Proteins placed by automatic annotation (unreviewed entries).

Member: acyl-CoA oxidase (EC 1.3.3.6). Genes: LADA_0G15038G (A0A1G4JWF7)
  a 2,3-saturated acyl-CoA + O2 = a (2E)-enoyl-CoA + H2O2 [RHEA:38959]
